# Coenzyme metabolism > iron-sulfur cluster assembly machinery > cytosolic CIA system > assembly phase > electron donor complex > component DRE2

Organism: Vanilla planifolia
Source: MapMan bin assignment (PLAZA 5.0)

Genes assigned to this bin (1):
- HPP92_009730

Identifier: 7.11.3.1.1.1
Parent bin: Coenzyme metabolism > iron-sulfur cluster assembly machinery > cytosolic CIA system > assembly phase > electron donor complex
